Organism: Aramus guarauna. Proteins placed by automatic annotation (unreviewed entries).

Sub-pathway: orotate from (S)-dihydroorotate (quinone route)
Step 1 of 1: dihydroorotate dehydrogenase (quinone) (EC 1.3.5.2). Genes: Dhodh (ARAGUA_R11271, A0A7L1TG82)
  (S)-dihydroorotate + a quinone = orotate + a quinol [RHEA:30187]

Sub-pathway: UMP from orotate
Step 2 of 2: orotidine-5'-phosphate decarboxylase (EC 4.1.1.23); orotate phosphoribosyltransferase (EC 2.4.2.10). Genes: Umps (ARAGUA_R06431, A0A7L1SN41)
  orotidine 5'-phosphate + H(+) = UMP + CO2 [RHEA:11596]
  orotidine 5'-phosphate + diphosphate = orotate + 5-phospho-alpha-D-ribose 1-diphosphate [RHEA:10380]

Pathway: UMP biosynthesis via de novo pathway (pyrimidine metabolism) in Aramus guarauna.
